# Protein translocation > mitochondrion > inner mitochondrion membrane TIM translocation system > component Tim21

Organism: Setaria viridis
Source: MapMan bin assignment (PLAZA 5.0)

Genes assigned to this bin (1):
- LOC117840400 (probable mitochondrial import inner membrane translocase subunit TIM21)

Identifier: 23.2.3.6
Parent bin: Protein translocation > mitochondrion > inner mitochondrion membrane TIM translocation system
